# Bradi3g00550 targets

Organism: Brachypodium distachyon
Source: PlantRegMap
Method: promoter motif matches that lie in conserved elements or pass the FunTFBS conservation filter

Targets with a functional binding site (FunTFBS) (24):
Bradi1g17620 Bradi2g04270 Bradi1g00560 Bradi5g20030 Bradi4g15183 Bradi3g28332 Bradi2g27080 Bradi4g40616 Bradi4g23031 Bradi2g08860 Bradi4g32414 Bradi5g26907 Bradi4g09170 Bradi2g46085 Bradi2g48420 Bradi4g41150 Bradi3g19400 Bradi1g54800 Bradi2g60670 Bradi1g58882 Bradi3g41875 Bradi2g22590 Bradi1g60910 Bradi3g44485

Targets with a motif in a conserved element (45):
Bradi1g02690 Bradi1g04625 Bradi1g05764 Bradi1g20311 Bradi1g26350 Bradi1g33740 Bradi1g34130 Bradi1g36455 Bradi1g39208 Bradi1g45858 Bradi1g46652 Bradi1g47890 Bradi1g61620 Bradi1g64255 Bradi1g69821 Bradi1g69823 Bradi1g70724 Bradi1g75262 Bradi1g76010 Bradi1g78082 Bradi2g03106 Bradi2g03320 Bradi2g10990 Bradi2g18330 Bradi2g20997
Bradi2g42285 Bradi2g42665 Bradi2g46298 Bradi2g50350 Bradi2g57740 Bradi3g01230 Bradi3g10815 Bradi3g21597 Bradi3g50377 Bradi3g56546 Bradi3g58120 Bradi4g01320 Bradi4g05675 Bradi4g22730 Bradi4g35040 Bradi5g03246 Bradi5g06936 Bradi5g06964 Bradi5g20397 Bradi5g20520
